358742.4 (emmamglass/ProbioticsAndWomensHealth): D-Glutamine and D-glutamate metabolism
Organism: Enterocloster aldenensis
3 reactions and 4 genes.
The model file names no subsystems; reactions are grouped by the subsystem or pathway that their identifiers have in BiGG, VMH, KEGG or MetaCyc, so a group may be only a fragment of its pathway.
The model names genes by KEGG entries, such as hht:F506_08165. These are probably homologs, not this organism's own genes.

reaction | equation | compartment | EC | gene rule | PMID
D-Glutamine amidohydrolase | D-Glutamine + H2O -> NH3 + D-Glutamate | cytosol | 3.5.1.2, 3.5.1.35, 3.5.1.38 | hht:F506_08165 | -
UDP-N-acetylmuramoyl-L-alanine:D-glutamate ligase(ADP-forming) | UDP-N-acetylmuramoyl-L-alanine + D-Glutamate + ATP -> UDP-N-acetylmuramoyl-L-alanyl-D-glutamate + ADP + Phosphate + H+ | cytosol | 6.3.2.9 | cbol:CGC65_11725 or tex:Teth514_2011 | -
UDP-N-acetylmuramate:L-alanine ligase (ADP-forming) | ATP + L-Alanine + UDP-MurNAc -> ADP + Phosphate + H+ + UDP-N-acetylmuramoyl-L-alanine | cytosol | 6.3.2.8 | lacy:A4V08_11745 | -

Genes: cbol:CGC65_11725, tex:Teth514_2011, hht:F506_08165, lacy:A4V08_11745